A KEGG organism pathway
Organism: Hymenobacter sp. PAMC 26628 (Prokaryotes > Bacteria > Bacteroidota > Hymenobacter)
Projected from a reference pathway through KEGG orthologs, so not all of it need apply to this organism.

Reactions
  Acetyl-CoA <=> Acetoacetyl-CoA. 2 Acetyl-CoA <=> CoA + Acetoacetyl-CoA (R00238, EC 2.3.1.9). Catalysed by acetyl-CoA C-acetyltransferase: AXW84_07975.
  (S)-3-Hydroxy-3-methylglutaryl-CoA => Acetoacetate + Acetyl-CoA. (S)-3-Hydroxy-3-methylglutaryl-CoA <=> Acetyl-CoA + Acetoacetate (R01360, EC 4.1.3.4). Catalysed by hydroxymethylglutaryl-CoA lyase: AXW84_10500.
  Succinate semialdehyde => Succinate. Succinate semialdehyde + NAD+ + H2O <=> Succinate + NADH + H+ (R00713, EC 1.2.1.16). Catalysed by succinate-semialdehyde dehydrogenase / glutarate-semialdehyde dehydrogenase: AXW84_10060, AXW84_11510.
  Succinate semialdehyde => Succinate. Succinate semialdehyde + NADP+ + H2O <=> Succinate + NADPH + H+ (R00714, EC 1.2.1.16, 1.2.1.79). Catalysed by succinate-semialdehyde dehydrogenase / glutarate-semialdehyde dehydrogenase: AXW84_10060, AXW84_11510.
  Acetoacetate <=> Acetoacetyl-CoA. Succinyl-CoA + Acetoacetate <=> Succinate + Acetoacetyl-CoA (R00410, EC 2.8.3.5). Catalysed by 3-oxoacid CoA-transferase subunit A: AXW84_15670; 3-oxoacid CoA-transferase subunit B: AXW84_15680.
  Succinate <=> Fumarate. Quinone + Succinate <=> Hydroquinone + Fumarate (R02164, EC 1.3.5.1). Catalysed by succinate dehydrogenase flavoprotein subunit: sdhA (AXW84_06350); succinate dehydrogenase iron-sulfur subunit: AXW84_06345.
  Pyruvate => (S)-2-Acetolactate. (S)-2-Acetolactate + CO2 <=> 2 Pyruvate (R00226, EC 2.2.1.6). Catalysed by acetolactate synthase I/II/III large subunit: AXW84_04995; acetolactate synthase I/III small subunit: AXW84_05000.
  Crotonoyl-CoA <=> (S)-3-Hydroxybutanoyl-CoA. (S)-3-Hydroxybutanoyl-CoA <=> Crotonoyl-CoA + H2O (R03026, EC 4.2.1.150, 4.2.1.17). Catalysed by enoyl-CoA hydratase: AXW84_08560; short-chain-enoyl-CoA hydratase: AXW84_18965.
  (S)-3-Hydroxybutanoyl-CoA <=> Acetoacetyl-CoA. (S)-3-Hydroxybutanoyl-CoA + NAD+ <=> Acetoacetyl-CoA + NADH + H+ (R01975, EC 1.1.1.35). Catalysed by 3-hydroxyacyl-CoA dehydrogenase: AXW84_02580.
  (S)-3-Hydroxybutanoyl-CoA <=> Acetoacetyl-CoA. (S)-3-Hydroxybutanoyl-CoA + NADP+ <=> Acetoacetyl-CoA + NADPH + H+ (R01976, EC 1.1.1.157). Catalysed by 3-hydroxybutyryl-CoA dehydrogenase: AXW84_08345, AXW84_14015.

This pathway is Butanoate metabolism - Hymenobacter sp. PAMC 26628.
KEGG pathway hyz00650
Class: Metabolism > Carbohydrate metabolism
